Organism: Clostridium pasteurianum BC1. Proteins placed by automatic annotation (unreviewed entries).

Sub-pathway: sn-glycerol 3-phosphate from glycerol
Step 1 of 1: glycerol kinase (EC 2.7.1.30). Genes: glpK (Clopa_0922, R4K5X6)
  glycerol + ATP = sn-glycerol 3-phosphate + ADP + H(+) [RHEA:21644]

Pathway: glycerol degradation via glycerol kinase pathway (polyol metabolism) in Clostridium pasteurianum BC1.
